Purine nucleoside salvage in Thiocapsa roseopersicina

Class: Purine metabolism. Proteins placed by automatic annotation (unreviewed entries).

Member: S-methyl-5'-thioinosine phosphorylase (EC 2.4.2.44). Genes: SAMN05421783_11941 (A0A1H3AE84)
  S-methyl-5'-thioinosine + phosphate = 5-(methylsulfanyl)-alpha-D-ribose 1-phosphate + hypoxanthine [RHEA:30643]
